Sulfate assimilation in Periconia macrospinosa

Class: Sulfur metabolism. Proteins placed by automatic annotation (unreviewed entries).

Member: adenylyl-sulfate kinase (EC 2.7.1.25); sulfate adenylyltransferase (EC 2.7.7.4). Genes: MET3 (DM02DRAFT_623033, A0A2V1E7F4)
  adenosine 5'-phosphosulfate + ATP = 3'-phosphoadenylyl sulfate + ADP + H(+) [RHEA:24152]
  sulfate + ATP + H(+) = adenosine 5'-phosphosulfate + diphosphate [RHEA:18133]
